GDP-L-fucose biosynthesis via de novo pathway in Muribaculum gordoncarteri

Class: Nucleotide-sugar biosynthesis. Proteins placed by automatic annotation (unreviewed entries).

Sub-pathway: GDP-L-fucose from GDP-alpha-D-mannose
Step 2 of 2: GDP-L-fucose synthase (EC 1.1.1.271). Genes: fcl (E7746_04790, A0A4P7VN87)
  GDP-beta-L-fucose + NADP(+) = GDP-4-dehydro-alpha-D-rhamnose + NADPH + H(+) [RHEA:18885]
